Pathway: Novobiocin biosynthesis - Shewanella benthica
KEGG pathway sbk00401
Organism: Shewanella benthica (Prokaryotes > Bacteria > other Gammaproteobacteria > Shewanella)
Derived from the reference map by orthology, which does not show that the pathway is active here.
Class: Metabolism > Biosynthesis of other secondary metabolites

## Reactions
L-Tyrosine <=> 3-(4-Hydroxyphenyl)pyruvate. L-Tyrosine + 2-Oxoglutarate <=> 3-(4-Hydroxyphenyl)pyruvate + L-Glutamate (R00734, EC 2.6.1.1, 2.6.1.57, 2.6.1.9). Catalysed by aspartate aminotransferase: aspC (SHEWBE_2787); histidinol-phosphate aminotransferase: hisC (SHEWBE_2452); aromatic-amino-acid transaminase: aspC (SHEWBE_2696).
Prephenate => 3-(4-Hydroxyphenyl)pyruvate. Prephenate + NAD+ <=> 3-(4-Hydroxyphenyl)pyruvate + CO2 + NADH + H+ (R01728, EC 1.3.1.12). Catalysed by chorismate mutase / prephenate dehydrogenase: tyrA (SHEWBE_1653).
